A KEGG organism pathway
Organism: Enhydra lutris kenyoni (northern sea otter) (Eukaryotes > Animals > Mammals > Carnivora)
Projected from a reference pathway through KEGG orthologs, so not all of it need apply to this organism.

## Interactions and regulation (reference wiring, genes placed by orthology)
Key: -> activation, -| inhibition, => induced expression, =| repressed expression, --- binding, -+- dissociation, ..> indirect effect, -/- lost interaction, ... state change.
111161420 [TGFB1]/111151068 [TGFB2]/111148592 [TGFB3] -> the complex of 111146071 [TGFBR1] + 111158999 [TGFBR2]
111146071 [TGFBR1] -> SMAD3 (phosphorylation)
SMAD3 ... SMAD3
SMAD3 => 111147618 [CDKN1A]
111144860 [JNK]/111154016 [JNK]/111158897 [JNK] -> SMAD3 (phosphorylation)
SMAD3 => 111146783 [MYC]
111144964 [EGR2]/111155506 [EGR3] => 111150819 [TNFSF6]/111150909 [TNFSF6]
111144964 [EGR2]/111155506 [EGR3] --- CREBBP/EP300
111153611 [NFKB1] -| 111153611 [NFKB1]/111149956 [RELA]
111153611 [NFKB1]/111149956 [RELA] => 111141396 [MMP9]; BCL2
111153611 [NFKB1]/111149956 [RELA] -+- 111140276 [NFKBIA]
111150819 [TNFSF6]/111150909 [TNFSF6] -> 111144883 [TNFRSF6]
111144883 [TNFRSF6] -> 111149616 [FADD]
111149616 [FADD] -> the complex of 111141026 [CASP8] + 111141157 [CASP10]
the complex of 111141026 [CASP8] + 111141157 [CASP10] -> 111159768 [BID]; 111144607 [CASP3]
111147545 [PIK3CA_B_D] group (111147545 [PIK3CA_B_D], 111154641 [PIK3CA_B_D], 111155003 [PIK3CA_B_D], 111143470 [PIK3R1_2_3], 111143790 [PIK3R1_2_3], 111155224 [PIK3R1_2_3]) -> 111148765 [AKT]/111150885 [AKT]/111161374 [AKT] (phosphorylation, indirect effect)
111148765 [AKT]/111150885 [AKT]/111161374 [AKT] -> CHUK/IKBKG/111144397 [IKBKB] (phosphorylation)
111148765 [AKT]/111150885 [AKT]/111161374 [AKT] -| 111149975 [BAD] (phosphorylation)
CHUK/IKBKG/111144397 [IKBKB] -> 111140276 [NFKBIA]
111153889 [CASP12] -> 111144607 [CASP3]
111161133 [TP53] => 111160657 [BAX]; 111144883 [TNFRSF6]; 111147618 [CDKN1A]
111147618 [CDKN1A] -| the complex of 111146791 [CCNE]/111161443 [CCNE] + 111160135 [CDK2]; the complex of 111160135 [CDK2] + 111154269 [CCNA]/111158563 [CCNA]
the complex of 111146791 [CCNE]/111161443 [CCNE] + 111160135 [CDK2] -> 111146911 [RB1]
111146911 [RB1] -+- 111141556 [transcription factor E2F1]/111154729 [transcription factor E2F2]/111138625 [transcription factor E2F3]
BCL2 -| 111160657 [BAX]
111142091 [APAF1] -> 111154673 [CASP9]
111142091 [APAF1] --- 111141900 [CYC]/111142635 [CYC]/111147305 [CYC]
111154673 [CASP9] -> 111144607 [CASP3]
111160341 [BIRC5] -| 111154673 [CASP9]; 111144607 [CASP3]
111139189 [ATPeVS1] --- 111158087 [PRKCA]/111162208 [PRKCB]/111139613 [PRKCG]
111146791 [CCNE]/111161443 [CCNE] -+- 111146911 [RB1]
111142881 [JAK1] group (111142881 [JAK1], 111153517 [JAK2], 111143876 [JAK3], 111162402 [TYK2]) -> 111144592 [STAT1] group (111144592 [STAT1], 111160141 [STAT2], 111141082 [STAT4], 111151211 [STAT5A], 111151253 [STAT5B], 111160115 [STAT6]); 111151241 [STAT3] (phosphorylation)
111144860 [JNK]/111154016 [JNK]/111158897 [JNK] -> JUN; SMAD4
NFATC1 group (NFATC1, NFATC2, NFATC3, NFATC4) => 111152248 [TNF]
Calcium cation -> 111153692 [PTK2B]
111153692 [PTK2B] -> 111141563 [SRC]
111141563 [SRC] -> 111160411 [GRB2]
111160411 [GRB2] -> 111158354 [SOS]/111160889 [SOS]
111158354 [SOS]/111160889 [SOS] -> 111140316 [HRAS]/111159984 [KRAS]/111143238 [NRAS]
111140316 [HRAS]/111159984 [KRAS]/111143238 [NRAS] -> 111150582 [ARAF]/111151941 [BRAF]/111144322 [RAF1]; 111156879 [MAP3K1]
111150582 [ARAF]/111151941 [BRAF]/111144322 [RAF1] -> 111153158 [MAP2K1]/111161815 [MAP2K2] (phosphorylation)
111153158 [MAP2K1]/111161815 [MAP2K2] -> 111142759 [ERK]/111162236 [ERK] (phosphorylation)
111142759 [ERK]/111162236 [ERK] -> 111147575 [CREB1] group (111147575 [CREB1], 111138943 [CREB3], 111146280 [CREB3], 111150050 [CREB3], 111151973 [CREB3], 111161856 [CREB3], 111142901 [ATF2], 111157635 [ATF4], 111147321 [CREB5], 111152366 [ATF6B]) (phosphorylation, indirect effect)
111158087 [PRKCA]/111162208 [PRKCB]/111139613 [PRKCG] -> 111150582 [ARAF]/111151941 [BRAF]/111144322 [RAF1]
111140276 [NFKBIA] -+- 111153611 [NFKB1]/111149956 [RELA]
the complex of 111147575 [CREB1] group + 111142901 [ATF2] => 111149115 [IL8]; PCNA
JUN/FOS => 111141396 [MMP9]
111154734 [TLR2] -> the complex of MYD88 + TIRAP
the complex of MYD88 + TIRAP -> the complex of 111139109 [IRAK1] + 111157836 [IRAK4]
the complex of 111139109 [IRAK1] + 111157836 [IRAK4] -> TIRAP
111153611 [NFKB1]/111149956 [RELA] => 111152248 [TNF]; 111147365 [IL6]
111157836 [IRAK4] -> 111146042 [TLR4]; 111150027 [TRAF6]
111146042 [TLR4] -> 111158884 [TIRP]
111158884 [TIRP] -> 111161725 [TRIF]
111161725 [TRIF] -> 111148495 [TRAF3]
111148495 [TRAF3] -> 111142106 [TBK1]
111150027 [TRAF6] -> 111157505 [MAP3K7IP1]
111144566 [TLR3] -> 111161725 [TRIF]
111158801 [MAP3K7] -> CHUK/IKBKG/111144397 [IKBKB]; 111153158 [MAP2K1]/111161815 [MAP2K2]; 111139240 [MAP2K3]/111158041 [MAP2K6]; 111161210 [MAP2K4]/111161723 [MAP2K7] (phosphorylation)
CHUK/IKBKG/111144397 [IKBKB] -> 111140276 [NFKBIA] (phosphorylation)
111139240 [MAP2K3]/111158041 [MAP2K6] -> 111152183 [P38] group (111152183 [P38], 111152267 [P38], 111157625 [P38], 111157628 [P38]) (phosphorylation)
111152183 [P38] group -> JUN group (JUN, 111144860 [JNK], 111154016 [JNK], 111158897 [JNK])
111153158 [MAP2K1]/111161815 [MAP2K2] -> 111152183 [P38] group; 111144860 [JNK]/111154016 [JNK]/111158897 [JNK] (phosphorylation)
111144860 [JNK]/111154016 [JNK]/111158897 [JNK] -> 111141563 [SRC]
111144860 [JNK]/111154016 [JNK]/111158897 [JNK] -> JUN group (phosphorylation)
111140329 [IFNA] group (111140329 [IFNA], 111140335 [IFNA], 111140336 [IFNA], 111140482 [IFNA], 111140592 [IFNA], 111156578 [IFNA], 111156593 [IFNA], 111156594 [IFNA], 111156604 [IFNA], 111156606 [IFNA], 111156609 [IFNA], 111159856 [IFNA], 111159858 [IFNA], 111159859 [IFNA], 111159861 [IFNA], 111159862 [IFNA]) -> 111155707 [IFNAR1]
111155707 [IFNAR1] -> the complex of 111144592 [STAT1] + 111160141 [STAT2] (phosphorylation, indirect effect)
the complex of 111144592 [STAT1] + 111160141 [STAT2] => MYD88
RIGI -> 111141602 [MAVS]
111141602 [MAVS] -> 111148495 [TRAF3]
111140996 [IFIH1] -> 111141602 [MAVS]
the complex of 111142106 [TBK1] + 111151174 [IKBKE] -> 111160645 [IRF3]/111150049 [IRF7] (phosphorylation)
111160645 [IRF3]/111150049 [IRF7] => 111140329 [IFNA] group; 111156577 [IFNB]

## Genes
111138625: transcription factor E2F3 [K06620]
111138943: cyclic AMP-responsive element-binding protein 3 [K09048]
111139109: interleukin-1 receptor-associated kinase 1 isoform X1 [K04730; EC 2.7.11.1]
111139189: V-type H+-transporting ATPase S1 subunit [K03662]
IKBKG (111139191): NF-kappa-B essential modulator [K07210]
111139240: dual specificity mitogen-activated protein kinase kinase 3 [K04432; EC 2.7.12.2]
111139453: ATP-dependent RNA helicase DDX3X-like isoform X1 [K11594; EC 5.6.2.7]
111139613: protein kinase C gamma type [K19663; EC 2.7.11.13]
111140276: NF-kappa-B inhibitor alpha [K04734]
111140316: GTPase HRas isoform X1 [K02833]
111140329: interferon alpha-1/2-like [K05414]
111140335: interferon alpha-1/2-like [K05414]
111140336: interferon alpha-1/2-like [K05414]
111140482: interferon alpha-1/2-like [K05414]
111140592: interferon alpha-1/2-like [K05414]
111140996: interferon-induced helicase C domain-containing protein 1 [K12647; EC 5.6.2.6]
111141026: caspase-8 isoform X1 [K04398; EC 3.4.22.61]
111141082: signal transducer and activator of transcription 4 [K11222]
111141157: caspase-10 [K04400; EC 3.4.22.63]
111141382: 14-3-3 protein beta/alpha [K16197]
111141396: matrix metalloproteinase-9 [K01403; EC 3.4.24.35]
111141556: transcription factor E2F1 [K17454]
111141563: proto-oncogene tyrosine-protein kinase Src [K05704; EC 2.7.10.2]
NFATC2 (111141582): nuclear factor of activated T-cells, cytoplasmic 2 [K17332]
111141602: mitochondrial antiviral-signaling protein [K12648]
PCNA (111141843): proliferating cell nuclear antigen [K04802]
111141900: cytochrome c [K08738]
111142091: apoptotic protease-activating factor [K02084]
111142106: serine/threonine-protein kinase TBK1 isoform X1 [K05410; EC 2.7.11.10]
SMAD4 (111142438): mothers against decapentaplegic homolog 4 [K04501]
111142635: cytochrome c [K08738]
111142759: mitogen-activated protein kinase 1 [K04371; EC 2.7.11.24]
111142881: tyrosine-protein kinase JAK1 [K11217; EC 2.7.10.2]
111142901: cyclic AMP-dependent transcription factor ATF-2 [K04450]
JUN (111143174): transcription factor AP-1 [K04448]
111143238: GTPase NRas [K07828]
111143470: phosphoinositide-3-kinase regulatory subunit alpha/beta/delta [K02649]
111143790: phosphoinositide-3-kinase regulatory subunit alpha/beta/delta [K02649]
111143876: tyrosine-protein kinase JAK3 isoform X1 [K11218; EC 2.7.10.2]
111144322: RAF proto-oncogene serine/threonine-protein kinase isoform X1 [K04366; EC 2.7.11.1]
111144397: inhibitor of nuclear factor kappa-B kinase subunit beta isoform X1 [K07209; EC 2.7.11.10]
VDAC3 (111144425): voltage-dependent anion channel protein 3 [K15041]
111144566: toll-like receptor 3 [K05401]
111144592: signal transducer and activator of transcription 1 [K11220]
111144607: caspase-3 [K02187; EC 3.4.22.56]
111144860: mitogen-activated protein kinase 8 [K04440; EC 2.7.11.24]
111144883: tumor necrosis factor receptor superfamily member 6 [K04390]
CHUK (111144921): inhibitor of nuclear factor kappa-B kinase subunit alpha isoform X1 [K04467; EC 2.7.11.10]
111144964: early growth response protein 2 [K12496]
111146042: toll-like receptor 4 [K10160]
111146071: TGF-beta receptor type-1 isoform X1 [K04674; EC 2.7.11.30]
RIGI (111146203): LOW QUALITY PROTEIN: probable ATP-dependent RNA helicase DDX58 [K12646; EC 5.6.2.6]
111146280: cyclic AMP-responsive element-binding protein 3 [K09048]
111146608: 14-3-3 protein zeta/delta [K16197]
111146783: Myc proto-oncogene protein [K04377]
111146791: G1/S-specific cyclin-E2 [K06626]
111146911: retinoblastoma-associated protein [K06618]
111147305: cytochrome c [K08738]
111147321: cyclic AMP-responsive element-binding protein 5 [K09047]
111147365: interleukin-6 isoform X1 [K05405]
TAB2 (111147521): TAK1-binding protein 2 [K04404]
111147545: phosphatidylinositol 4,5-bisphosphate 3-kinase catalytic subunit alpha isoform [K00922; EC 2.7.1.153]
111147575: cyclic AMP-responsive element-binding protein 1 [K05870]
111147618: cyclin-dependent kinase inhibitor 1A [K06625]
111148495: TNF receptor-associated factor 3 [K03174]
111148592: transforming growth factor beta-3 [K13377]
FOS (111148602): proto-oncogene protein c-fos [K04379]
SLC10A1 (111148671): sodium\/bile acid cotransporter [K14341]
111148765: RAC-alpha serine/threonine-protein kinase isoform X1 [K04456; EC 2.7.11.1]
111149115: interleukin-8 [K10030]
111149616: FAS-associated death domain protein [K02373]
111149956: transcription factor p65 [K04735]
111149975: Bcl-2-antagonist of cell death [K02158]
111150027: TNF receptor-associated factor 6 [K03175; EC 2.3.2.27]
111150049: interferon regulatory factor 7 [K09447]
111150050: cyclic AMP-responsive element-binding protein 3 [K09048]
111150052: DNA damage-binding protein 1 isoform X1 [K10610]
111150113: DNA damage-binding protein 2 isoform X1 [K10140]
DDX3X (111150416): ATP-dependent RNA helicase DDX3X isoform X1 [K11594; EC 5.6.2.7]
111150582: serine/threonine-protein kinase A-Raf isoform X1 [K08845; EC 2.7.11.1]
ELK1 (111150586): ETS domain-containing protein Elk-1 [K04375]
111150819: tumor necrosis factor ligand superfamily member 6-like [K04389]
111150885: RAC-gamma serine/threonine-protein kinase isoform X1 [K04456; EC 2.7.11.1]
111150909: tumor necrosis factor ligand superfamily member 6 [K04389]
111151068: transforming growth factor beta-2 isoform X1 [K13376]
111151174: inhibitor of nuclear factor kappa-B kinase subunit epsilon isoform X1 [K07211; EC 2.7.11.10]
111151211: signal transducer and activator of transcription 5A [K11223]
111151241: signal transducer and activator of transcription 3 [K04692]
111151253: signal transducer and activator of transcription 5B [K11224]
111151941: serine/threonine-protein kinase B-raf isoform X1 [K04365; EC 2.7.11.1]
111151973: cyclic AMP-responsive element-binding protein 3 [K09048]
111152183: mitogen-activated protein kinase 14 isoform X1 [K04441; EC 2.7.11.24]
111152248: tumor necrosis factor isoform X1 [K03156]
111152267: mitogen-activated protein kinase 13 [K04441; EC 2.7.11.24]
111152366: cyclic AMP-dependent transcription factor ATF-6 beta [K09049]
NFATC3 (111152752): nuclear factor of activated T-cells, cytoplasmic 3 [K17333]
111153158: dual specificity mitogen-activated protein kinase kinase 1 [K04368; EC 2.7.12.2]
SMAD3 (111153179): mothers against decapentaplegic homolog 3 [K23605]
111153517: tyrosine-protein kinase JAK2 [K04447; EC 2.7.10.2]
111153611: nuclear factor NF-kappa-B p105 subunit [K02580]
111153692: protein-tyrosine kinase 2-beta isoform X1 [K05871; EC 2.7.10.2]
TIRAP (111153868): toll-interleukin 1 receptor (TIR) domain-containing adaptor protein [K05403]
111153889: caspase-12-like isoform X1 [K04741; EC 3.4.22.-]
111154016: mitogen-activated protein kinase 10 isoform X1 [K04440; EC 2.7.11.24]
111154124: 14-3-3 protein theta [K16197]
NFATC1 (111154209): nuclear factor of activated T-cells, cytoplasmic 1 [K04446]
BCL2 (111154217): apoptosis regulator Bcl-2 [K02161]
111154269: cyclin-A2 [K06627]
111154641: phosphatidylinositol 4,5-bisphosphate 3-kinase catalytic subunit delta isoform isoform X1 [K00922; EC 2.7.1.153]
111154673: caspase-9 isoform X1 [K04399; EC 3.4.22.62]
111154729: transcription factor E2F2 [K09389]
111154734: toll-like receptor 2 [K10159]
111154824: basement membrane-specific heparan sulfate proteoglycan core protein [K06255]
111155003: LOW QUALITY PROTEIN: phosphatidylinositol 4,5-bisphosphate 3-kinase catalytic subunit beta isoform [K00922; EC 2.7.1.153]
111155224: phosphoinositide-3-kinase regulatory subunit alpha/beta/delta [K02649]
111155506: early growth response protein 3 [K12497]
111155707: interferon receptor 1 [K05130]
CREBBP (111156131): LOW QUALITY PROTEIN: CREB-binding protein [K04498; EC 2.3.1.48]
111156577: interferon beta [K05415]
111156578: interferon alpha-2-like [K05414]
111156593: interferon alpha-1/2-like [K05414]
111156594: interferon alpha-1/2-like [K05414]
111156604: interferon alpha-like [K05414]
111156606: interferon alpha-1/2-like [K05414]
111156609: interferon alpha-1/2-like [K05414]
111156879: mitogen-activated protein kinase kinase kinase 1 isoform X1 [K04416; EC 2.7.11.25]
111157505: TAK1-binding protein 1 [K04403]
111157625: mitogen-activated protein kinase 11 isoform X1 [K04441; EC 2.7.11.24]
111157628: mitogen-activated protein kinase 12 isoform X1 [K04441; EC 2.7.11.24]
111157635: cyclic AMP-dependent transcription factor ATF-4 [K04374]
EP300 (111157665): histone acetyltransferase p300 [K04498; EC 2.3.1.48]
111157836: interleukin-1 receptor-associated kinase 4 isoform X1 [K04733; EC 2.7.11.1]
111158041: dual specificity mitogen-activated protein kinase kinase 6 isoform X1 [K04433; EC 2.7.12.2]
111158087: protein kinase C alpha type isoform X1 [K02677; EC 2.7.11.13]
111158354: son of sevenless [K03099]
111158563: cyclin-A1 [K06627]
111158801: mitogen-activated protein kinase kinase kinase 7 isoform X1 [K04427; EC 2.7.11.25]
111158884: TRIF-related adaptor molecule [K05409]
111158897: mitogen-activated protein kinase 9 isoform X1 [K04440; EC 2.7.11.24]
111158999: TGF-beta receptor type-2 [K04388; EC 2.7.11.30]
MYD88 (111159049): myeloid differentiation primary response protein MyD88 [K04729]
111159768: BH3 interacting domain death agonist [K04726]
111159856: interferon alpha-1/2-like [K05414]
111159858: interferon alpha-1/2-like [K05414]
111159859: interferon alpha-1/2-like [K05414]
111159861: interferon alpha-1/2-like [K05414]
111159862: interferon alpha-1/2-like [K05414]
111159984: GTPase KRas isoform X1 [K07827]
111160115: signal transducer and activator of transcription 6 [K11225]
111160135: cyclin-dependent kinase 2 isoform X1 [K02206; EC 2.7.11.22]
111160141: signal transducer and activator of transcription 2 [K11221]
NFATC4 (111160328): nuclear factor of activated T-cells, cytoplasmic 4 [K17334]
111160341: baculoviral IAP repeat-containing protein 5 [K08731]
111160411: growth factor receptor-bound protein 2 [K04364]
111160645: interferon regulatory factor 3 [K05411]
111160657: apoptosis regulator BAX isoform X1 [K02159]
111160889: son of sevenless [K03099]
111161133: cellular tumor antigen p53 [K04451]
111161210: dual specificity mitogen-activated protein kinase kinase 4 isoform X1 [K04430; EC 2.7.12.2]
111161374: RAC-beta serine/threonine-protein kinase [K04456; EC 2.7.11.1]
111161420: transforming growth factor beta-1 isoform X1 [K13375]
111161443: G1/S-specific cyclin-E1 isoform X1 [K06626]
111161723: dual specificity mitogen-activated protein kinase kinase 7 isoform X1 [K04431; EC 2.7.12.2]
111161725: toll-like receptor adapter molecule 1 [K05842]
111161815: dual specificity mitogen-activated protein kinase kinase 2 [K04369; EC 2.7.12.2]
111161856: cyclic AMP-responsive element-binding protein 3 [K09048]
111162208: protein kinase C beta type isoform X1 [K19662; EC 2.7.11.13]
111162236: LOW QUALITY PROTEIN: mitogen-activated protein kinase 3 [K04371; EC 2.7.11.24]
111162402: non-receptor tyrosine-protein kinase TYK2 isoform X1 [K11219; EC 2.7.10.2]

## Compounds on the reference map, across all species
Calcium cation

Name of this pathway: Hepatitis B - Enhydra lutris kenyoni (northern sea otter)
KEGG pathway elk05161
Class: Human Diseases > Infectious disease: viral

Hepatitis B virus (HBV) is an enveloped virus and contains a partially double-stranded relaxed circular DNA (RC-DNA) genome. After entry into hepatocytes, HBV RC-DNA is transported to the nucleus and converted into a covalently closed circular molecule cccDNA. The cccDNA is the template for transcription of all viral RNAs including the pregenomic RNA (pgRNA), encoding for 7 viral proteins: large, middle, and small envelope proteins (LHBs, MHBs, and SHBs) that form the surface antigen (HBsAg), the core antigen (HBcAg), the e antigen (HBeAg), the HBV polymerase, and the regulatory protein X (HBx). The pgRNA interacts with the viral polymerase protein to initiate the encapsidation into the core particles. Through endoplasmic reticulum, the core particles finish assembling with the envelope proteins and are released. HBV infection leads to a wide spectrum of liver diseases raging from chronic hepatitis, cirrhosis to hepatocellular carcinoma. The mechanism of liver injury is still not clear. However, HBV proteins target host proteins, involved in a variety of functions, thus regulating transcription, cellular signaling cascades, proliferation, differentiation, and apoptosis.

## Diseases
Hepatitis B (H00412)

## Related pathways
MAPK signaling pathway; NF-kappa B signaling pathway; Cell cycle; p53 signaling pathway; PI3K-Akt signaling pathway; Apoptosis; Toll-like receptor signaling pathway; RIG-I-like receptor signaling pathway; JAK-STAT signaling pathway
